A KEGG organism pathway
Organism: Leucobacter allii (Prokaryotes > Bacteria > Actinomycetota > Leucobacter)
The steps and any description are KEGG's general ones. This genome's genes are matched to them by orthology.

## Reactions
  Acrylamide => Acrylic acid. Acrylic acid + Ammonia <=> Acrylamide + H2O (R05551, EC 3.5.1.4). Catalysed by amidase: MUN78_05565, MUN78_09895, MUN78_14920, MUN78_16005.
  3-Vinylcatechol => 2-Hydroxy-6-oxoocta-2,4,7-trienoate. 3-Vinylcatechol + Oxygen <=> 2-Hydroxy-6-oxoocta-2,4,7-trienoate (R05404, EC 1.13.11.2). Catalysed by catechol 2,3-dioxygenase: MUN78_00860.
  2-Phenylacetamide => Phenylacetic acid. 2-Phenylacetamide + H2O <=> Phenylacetic acid + Ammonia (R02540, EC 3.5.1.4). Catalysed by amidase: MUN78_05565, MUN78_09895, MUN78_14920, MUN78_16005.
  Phenylacetonitrile => Phenylacetic acid. Phenylacetonitrile + 2 H2O <=> Phenylacetic acid + Ammonia (R07855, EC 3.5.5.1). Catalysed by nitrilase: MUN78_09180.

Name of this pathway: Styrene degradation - Leucobacter allii
KEGG pathway lall00643
Class: Metabolism > Xenobiotics biodegradation and metabolism
